A KEGG organism pathway
Organism: Urbifossiella limnaea (Prokaryotes > Bacteria > Planctomycetota > Urbifossiella)
Derived from the reference map by orthology, which does not show that the pathway is active here.
Only part of this genome's gene assignments is listed here.

Reaction sequence 1 (genes listed for only part of it):
1) UDP-N-acetyl-alpha-D-glucosamine => UDP-3-O-(3-hydroxytetradecanoyl)-N-acetylglucosamine. (3R)-3-Hydroxytetradecanoyl-[acyl-carrier protein] + UDP-N-acetyl-alpha-D-glucosamine <=> Acyl-carrier protein + UDP-3-O-(3-hydroxytetradecanoyl)-N-acetylglucosamine (R04567, EC 2.3.1.129). Catalysed by UDP-N-acetylglucosamine acyltransferase: lpxA (ETAA1_21020).
2) UDP-3-O-(3-hydroxytetradecanoyl)-N-acetylglucosamine => UDP-3-O-(3-hydroxytetradecanoyl)-D-glucosamine. UDP-3-O-(3-hydroxytetradecanoyl)-N-acetylglucosamine + H2O <=> UDP-3-O-(3-hydroxytetradecanoyl)-D-glucosamine + Acetate (R04587, EC 3.5.1.108). Catalysed by UDP-3-O-[3-hydroxymyristoyl] N-acetylglucosamine deacetylase: lpxC (ETAA1_21780).
3) UDP-3-O-(3-hydroxytetradecanoyl)-D-glucosamine => UDP-2,3-bis(3-hydroxytetradecanoyl)glucosamine. UDP-3-O-(3-hydroxytetradecanoyl)-D-glucosamine + (3R)-3-Hydroxytetradecanoyl-[acyl-carrier protein] <=> UDP-2,3-bis(3-hydroxytetradecanoyl)glucosamine + Acyl-carrier protein (R04550, EC 2.3.1.191). Catalysed by UDP-3-O-[3-hydroxymyristoyl] glucosamine N-acyltransferase: lpxD (ETAA1_30820).
4) UDP-2,3-bis(3-hydroxytetradecanoyl)glucosamine => Lipid X. Reaction R04549.
5) UDP-2,3-bis(3-hydroxytetradecanoyl)glucosamine + Lipid X => Lipid A disaccharide. UDP-2,3-bis(3-hydroxytetradecanoyl)glucosamine + Lipid X <=> UDP + Lipid A disaccharide (R04606, EC 2.4.1.182). Catalysed by lipid-A-disaccharide synthase: ETAA1_33730.
6) Lipid A disaccharide => 2,3,2'3'-Tetrakis(3-hydroxytetradecanoyl)-D-glucosaminyl-1,6-beta-D-glucosamine 1,4'-bisphosphate. ATP + Lipid A disaccharide <=> ADP + 2,3,2'3'-Tetrakis(3-hydroxytetradecanoyl)-D-glucosaminyl-1,6-beta-D-glucosamine 1,4'-bisphosphate (R04657, EC 2.7.1.130). Catalysed by tetraacyldisaccharide 4'-kinase: lpxK (ETAA1_44320).
7) 2,3,2'3'-Tetrakis(3-hydroxytetradecanoyl)-D-glucosaminyl-1,6-beta-D-glucosamine 1,4'-bisphosphate => 3-Deoxy-D-manno-octulosonyl-lipid IV(A). 2,3,2'3'-Tetrakis(3-hydroxytetradecanoyl)-D-glucosaminyl-1,6-beta-D-glucosamine 1,4'-bisphosphate + CMP-3-deoxy-D-manno-octulosonate <=> 3-Deoxy-D-manno-octulosonyl-lipid IV(A) + CMP (R04658, EC 2.4.99.12). Catalysed by 3-deoxy-D-manno-octulosonic-acid transferase: waaA (ETAA1_15160).
8) 3-Deoxy-D-manno-octulosonyl-lipid IV(A) => KDO2-lipid IVA. 3-Deoxy-D-manno-octulosonyl-lipid IV(A) + CMP-3-deoxy-D-manno-octulosonate <=> KDO2-lipid IVA + CMP (R05074, EC 2.4.99.13). Catalysed by 3-deoxy-D-manno-octulosonic-acid transferase: waaA.
9) KDO2-lipid IVA => Lauroyl-KDO2-lipid IV(A). Dodecanoyl-[acyl-carrier protein] + KDO2-lipid IVA <=> Lauroyl-KDO2-lipid IV(A) + Acyl-carrier protein (R05146, EC 2.3.1.241). Catalysed by Kdo2-lipid IVA lauroyltransferase/acyltransferase: htrB_1 (ETAA1_16280).
10) Lauroyl-KDO2-lipid IV(A) => KDO2-lipid A. Reaction R05075.

Further reactions:
Octadecanoyl-[acyl-carrier protein] + H. pylori KDO2-lipid IVA <=> Stearoyl-KDO2-lipid IVA + Acyl-carrier protein (R12193, EC 2.3.1.-). Catalysed by Kdo2-lipid IVA lauroyltransferase/acyltransferase: htrB_1.
3-Deoxy-D-manno-octulosonyl-lipid IV(A) + CMP-3-deoxy-D-manno-octulosonate <=> Di[3-deoxy-D-manno-octulosonyl]-lipid IV(A) + CMP (R06285, EC 2.4.99.13). Catalysed by 3-deoxy-D-manno-octulosonic-acid transferase: waaA.

Other genes on the map:
rfaF_1 (ETAA1_20240): lipopolysaccharide heptosyltransferase I [K02841; EC 2.4.99.23]
rfaF_2 (ETAA1_44340): lipopolysaccharide heptosyltransferase II [K02843; EC 2.4.99.24]
rfaG (ETAA1_44370): UDP-glucose:(heptosyl)LPS alpha-1,3-glucosyltransferase [K02844; EC 2.4.1.-]

The pathway described above: Lipopolysaccharide biosynthesis - Urbifossiella limnaea
KEGG pathway uli00540
Class: Metabolism > Glycan biosynthesis and metabolism

Lipopolysaccharide (LPS) is the major component of the outer membrane of Gram-negative bacteria consisting of three domains: a hydrophobic anchor called lipid A, a non-repeating core oligosaccharide (OS) and a repetitive glycan polymer called O-antigen or O-polysaccharide (O-PS). The enzymes for the biosynthesis of lipid A are well conserved among Gram-negative bacterial species. The core OS connecting lipid A with O-antigen is divided into inner and outer parts. Five core types, K-12 and R1-R4, are identified in Escherichia coli, with the common inner part composed of Kdo (ketodeoxyoctulosonic acid) and Hep (heptose) residues and the outer part made of various sugar residues. O-antigen is the most variable part used for serotyping of pathogenic Escherichia coli, where about 170 types are known. All three domains are involved in toxicity, pathogenicity, antimicrobial resistance and other activities.
